A KEGG organism pathway
Organism: Polypterus senegalus (gray bichir) (Eukaryotes > Animals > Fishes > other Actinopterygii)
Derived from the reference map by orthology, which does not show that the pathway is active here.

Reaction sequence 1 (genes listed for only part of it)
1. UDP-glucose <=> UDP-glucuronate. UDP-glucose + H2O + 2 NAD+ <=> UDP-glucuronate + 2 NADH + 2 H+ (R00286, EC 1.1.1.22). Catalysed by UDPglucose 6-dehydrogenase: ugdh (120527658), 120542845.
2. UDP-glucuronate <=> beta-D-Glucuronoside. UDP-glucuronate + ROH <=> UDP + beta-D-Glucuronoside (R01383, EC 2.4.1.17). Catalysed by glucuronosyltransferase: 120524961, 120531020.
3. beta-D-Glucuronoside => D-Glucuronate. H2O + beta-D-Glucuronoside <=> D-Glucuronate + Alcohol (R01478, EC 3.2.1.31). Catalysed by beta-glucuronidase: gusb (120531419); klotho: kl (120523991).
4. D-Glucuronate <=> L-Gulonate. L-Gulonate + NADP+ <=> D-Glucuronate + NADPH + H+ (R01481, EC 1.1.1.2). Catalysed by alcohol dehydrogenase (NADP+): akr1a1b (120514627), akr1a1a (120532391).
5. L-Gulonate <=> 3-Dehydro-L-gulonate. L-Gulonate + NAD+ <=> 3-Dehydro-L-gulonate + NADH + H+ (R02640, EC 1.1.1.45). Catalysed by L-gulonate 3-dehydrogenase: cryl1 (120523053).
6. 3-Dehydro-L-gulonate <=> L-Xylulose. Reaction R01905. No gene is listed for this step.
7. L-Xylulose <=> Xylitol. Xylitol + NADP+ <=> L-Xylulose + NADPH + H+ (R01904, EC 1.1.1.10). Catalysed by L-xylulose reductase: dcxr (120517431).
8. Xylitol <=> D-Xylulose. Xylitol + NAD+ <=> D-Xylulose + NADH + H+ (R01896, EC 1.1.1.14). Catalysed by L-iditol 2-dehydrogenase: sord (120541783).
9. D-Xylulose <=> D-Xylulose 5-phosphate. ATP + D-Xylulose <=> ADP + D-Xylulose 5-phosphate (R01639, EC 2.7.1.17). Catalysed by xylulokinase: xylb (120529659).

Further reactions
* D-Glucose 1-phosphate => UDP-glucose. UTP + D-Glucose 1-phosphate <=> Diphosphate + UDP-glucose (R00289, EC 2.7.7.9). Catalysed by UTP--glucose-1-phosphate uridylyltransferase: ugp2b (120516642), 120539184.
* D-Glucuronate <=> D-Glucuronate 1-phosphate. ATP + D-Glucuronate <=> ADP + D-Glucuronate 1-phosphate (R01476, EC 2.7.1.43). Catalysed by glucuronokinase: 120535828.
* Xylitol <=> D-Xylose. Xylitol + NADP+ <=> D-Xylose + NADPH + H+ (R01431, EC 1.1.1.21). Catalysed by aldehyde reductase: 120539462.
* D-Ribulose 5-phosphate <=> D-Xylulose 5-phosphate (R01529, EC 5.1.3.1). Catalysed by ribulose-phosphate 3-epimerase: rpe (120530705).
* D-Ribulose <=> D-Ribulose 5-phosphate. ATP + D-Ribulose <=> ADP + D-Ribulose 5-phosphate (R01526, EC 2.7.1.47). Catalysed by D-ribulokinase: fggy (120514377).
* L-Arabitol <=> L-Arabinose. L-Arabitol + NAD+ <=> L-Arabinose + NADH + H+ (R01758, EC 1.1.1.21). Catalysed by aldehyde reductase: 120539462.
* L-Arabitol <=> L-Arabinose. L-Arabitol + NADP+ <=> L-Arabinose + NADPH + H+ (R01759, EC 1.1.1.21). Catalysed by aldehyde reductase: 120539462.
* D-Ribitol 5-phosphate <=> CDP-ribitol. CTP + D-Ribitol 5-phosphate <=> Diphosphate + CDP-ribitol (R02921, EC 2.7.7.40). Catalysed by D-ribitol-5-phosphate cytidylyltransferase: 120515603.

The pathway described above: Pentose and glucuronate interconversions - Polypterus senegalus (gray bichir)
KEGG pathway psex00040
Class: Metabolism > Carbohydrate metabolism

Modules complete in this genome
* Ascorbate biosynthesis, animals, glucose-1P => ascorbate (M00129)
* Glucuronate pathway (uronate pathway) (M00014)
